# Fmo5
Organism: Mus musculus (translated from human by orthology)
Evidence: text mining, prediction, high-throughput screens or automatic expansion of pathway diagrams; not curated as such by hand
Identifier: P97872
Protein name: Flavin-containing monooxygenase 5

Text-mined or predicted regulation:
1. Transcription factors without a cited paper, each regulates transcription of Fmo5: Ccnt2, Cebpb, E2f1, Ep300, Gata2, Junb, Mafk, Myc, Smarca4, Spi1, Srf, Tal1, Tbp [ENCODE-distal]; Cebpa, Fos, Foxp1, Hnf4a, Tfap2c [PAZAR, DoRothEA confidence D]; Ctcf, Egr1, Foxa1, Stat1 [ENCODE-distal, PAZAR, DoRothEA confidence D]